Pathway: DNA replication - Chitinophaga agri
KEGG pathway chih03030
Organism: Chitinophaga agri (Prokaryotes > Bacteria > Bacteroidota > Chitinophaga)
Genes are placed on KEGG's reference pathway by orthology. The organism may not use every step.
Class: Genetic Information Processing > Replication and repair

A complex network of interacting proteins and enzymes is required for DNA replication. Generally, DNA replication follows a multistep enzymatic pathway. At the DNA replication fork, a DNA helicase (DnaB or MCM complex) precedes the DNA synthetic machinery and unwinds the duplex parental DNA in cooperation with the SSB or RPA. On the leading strand, replication occurs continuously in a 5 to 3 direction, whereas on the lagging strand, DNA replication occurs discontinuously by synthesis and joining of short Okazaki fragments. In prokaryotes, the leading strand replication apparatus consists of a DNA polymerase (pol III core), a sliding clamp (beta), and a clamp loader (gamma delta complex). The DNA primase (DnaG) is needed to form RNA primers. Normally, during replication of the lagging-strand DNA template, an RNA primer is removed either by an RNase H or by the 5 to 3 exonuclease activity of DNA pol I, and the DNA ligase joins the Okazaki fragments. In eukaryotes, three DNA polymerases (alpha, delta, and epsilon) have been identified. DNA primase forms a permanent complex with DNA polymerase alpha. PCNA and RFC function as a clamp and a clamp loader. FEN 1 and RNase H1 remove the RNA from the Okazaki fragments and DNA ligase I joins the DNA.

Genes
GWR21_08085: GIY-YIG nuclease family protein [K02342; EC 2.7.7.7]
GWR21_26960: 3'-5' exonuclease [K02342; EC 2.7.7.7]
dnaE (GWR21_01315): DNA polymerase III subunit alpha [K02337; EC 2.7.7.7]
GWR21_13690: DNA polymerase III subunit alpha [K02337; EC 2.7.7.7]
GWR21_14660: DNA polymerase III subunit gamma/tau [K02343; EC 2.7.7.7]
GWR21_19940: DNA polymerase III subunit [K02341; EC 2.7.7.7]
holA (GWR21_12085): DNA polymerase III subunit delta [K02340; EC 2.7.7.7]
dnaN (GWR21_18710): DNA polymerase III subunit beta [K02338; EC 2.7.7.7]
dnaB (GWR21_15565): replicative DNA helicase [K02314; EC 5.6.2.3]
GWR21_00020: DNA primase [K02316; EC 2.7.7.101]
GWR21_00050: DNA primase [K02316; EC 2.7.7.101]
GWR21_00085: DNA primase [K02316; EC 2.7.7.101]
GWR21_00115: DNA primase [K02316; EC 2.7.7.101]
dnaG (GWR21_11735): DNA primase [K02316; EC 2.7.7.101]
GWR21_12190: single-stranded DNA-binding protein [K03111]
GWR21_20245: single-stranded DNA-binding protein [K03111]
rnhA (GWR21_04095): ribonuclease HI [K03469; EC 3.1.26.4]
rnhA (GWR21_05175): ribonuclease HI [K03469; EC 3.1.26.4]
GWR21_19820: ribonuclease HII [K03470; EC 3.1.26.4]
polA (GWR21_19175): DNA polymerase I [K02335; EC 2.7.7.7]
ligA (GWR21_20910): DNA ligase (NAD(+)) LigA [K01972; EC 6.5.1.2]
